Subunit: TPM1
Organism: Homo sapiens

Predicted complexes listed under this subunit:
TPM1, CROCC [hu.MAP3]
TPM1, MYH1, ACTN2 [hu.MAP]
MYO1B, TPM1, DLG5 [hu.MAP]
TPM3, TPM1, TPM4 [hu.MAP2]
TPM3, TPM1, CROCC [hu.MAP3]
TPM1, MYH1, MPRIP, DLG5 [hu.MAP]
TPM2, TPM1, ACTN2, TPM4 [hu.MAP]
TPM3, TPM1, ACTN2, TPM4, MYH2 [hu.MAP]
MYH7B, TPM3, TPM1, MYH1, MYH8 [hu.MAP2]
TPM3, TPM2, TPM1, TPM4, CROCC, LUZP1 [hu.MAP3]
MYH7B, ACTN4, TPM3, TPM2, TPM1, ACTN1, MYH6, TPM4 [hu.MAP2]
ACTN4, MYO1B, TPM2, TPM1, ACTN1, MYH6, TNNI1, TPM4 [hu.MAP2]